Organism: Parastagonospora nodorum SN15. Proteins placed by automatic annotation (unreviewed entries).

Sub-pathway: L-threonine from L-aspartate
Step 2 of 5: aspartate-semialdehyde dehydrogenase (EC 1.2.1.11). Genes: JI435_002400 (A0A7U2EPR0)
  L-aspartate 4-semialdehyde + phosphate + NADP(+) = 4-phospho-L-aspartate + NADPH + H(+) [RHEA:24284]
Step 3 of 5: homoserine dehydrogenase (EC 1.1.1.3). Genes: JI435_083790 (A0A7U2ET38)
  L-homoserine + NADP(+) = L-aspartate 4-semialdehyde + NADPH + H(+) [RHEA:15761]
Step 4 of 5: homoserine kinase (EC 2.7.1.39). Genes: JI435_098890 (A0A7U2EP77)
  L-homoserine + ATP = O-phospho-L-homoserine + ADP + H(+) [RHEA:13985]
Step 5 of 5: threonine synthase (EC 4.2.3.1). Genes: JI435_068860 (A0A7U2F986)
  O-phospho-L-homoserine + H2O = L-threonine + phosphate [RHEA:10840]

Pathway: L-threonine biosynthesis (amino-acid biosynthesis) in Parastagonospora nodorum SN15.
